Pathway: RNA degradation - Xylocopilactobacillus apicola
KEGG pathway xap03018
Organism: Xylocopilactobacillus apicola (Prokaryotes > Bacteria > Bacilli > Xylocopilactobacillus)
Derived from the reference map by orthology, which does not show that the pathway is active here.
Class: Genetic Information Processing > Folding, sorting and degradation

The correct processing, quality control and turnover of cellular RNA molecules are critical to many aspects in the expression of genetic information. In eukaryotes, two major pathways of mRNA decay exist and both pathways are initiated by poly(A) shortening of the mRNA. In the 5' to 3' pathway, this is followed by decapping which then permits the 5' to 3' exonucleolytic degradation of transcripts. In the 3' to 5' pathway, the exosome, a large multisubunit complex, plays a key role. The exosome exists in archaeal cells, too. In bacteria, endoribonuclease E, a key enzyme involved in RNA decay and processing, organizes a protein complex called degradosome. RNase E or R interacts with the phosphate-dependent exoribonuclease polynucleotide phosphorylase, DEAD-box helicases, and additional factors in the RNA-degrading complex.

Genes
* eno1 (XA3_03730): enolase 1 [K01689; EC 4.2.1.11]
* rnr (XA3_12570): ribonuclease R [K12573; EC 3.1.13.1]
* cshA (XA3_07660): DEAD-box ATP-dependent RNA helicase CshA [K05592; EC 5.6.2.7]
* rny (XA3_03790): ribonuclease Y [K18682; EC 3.1.-.-]
* rnj_1 (XA3_06830): ribonuclease J [K12574; EC 3.1.-.-]
* rnj_2 (XA3_16950): ribonuclease J [K12574; EC 3.1.-.-]
* pfkA (XA3_11120): ATP-dependent 6-phosphofructokinase [K00850; EC 2.7.1.11]
* dnaK (XA3_07930): chaperone protein DnaK [K04043]
* groL (XA3_20310): 60 kDa chaperonin [K04077; EC 5.6.1.7]
* ppk (XA3_14830): polyphosphate kinase [K00937; EC 2.7.4.1]
